L4f_c (haecon-GEM): Mitochondrial transport
Organism: Haemonchus contortus
46 reactions and 12 genes.

reaction | equation | compartment | EC | gene rule | PMID
MAR08428: Transport of creatine (c to m) | creatine [cytosol] -> creatine [mitochondria] | several | - | - | -
MAR08430: Transport of creatine-phosphate (m to c) | creatine-phosphate [mitochondria] -> creatine-phosphate [cytosol] | several | - | - | -
MAR00182 | decanoyl-CoA [cytosol] <-> decanoyl-CoA [mitochondria] | several | - | - | -
MAR00578 | acyl-CoA pool [cytosol] -> acyl-CoA pool [mitochondria] | several | - | - | -
MAR03789: Transport of methylmalonate (c to m) | methylmalonate [cytosol] -> methylmalonate [mitochondria] | several | - | - | -
MAR03952: Transport of THF (c to m) | THF [mitochondria] -> THF [cytosol] | several | - | - | -
MAR04756: Transport of protoporphyrin (c to m) | protoporphyrin [cytosol] -> protoporphyrin [mitochondria] | several | - | V3C99_001963 | -
MAR04852 | AKG [cytosol] + malate [mitochondria] -> AKG [mitochondria] + malate [cytosol] | several | - | V3C99_012386 | -
MAR04855 | fumarate [cytosol] + malate [mitochondria] <-> fumarate [mitochondria] + malate [cytosol] | several | - | V3C99_012386 | -
MAR04874 | NH3 [cytosol] -> NH3 [mitochondria] | several | - | - | -
MAR04898: Transport of O2 (c to m) | O2 [cytosol] -> O2 [mitochondria] | several | - | - | -
MAR04905 | ATP [cytosol] + Pi [mitochondria] -> ATP [mitochondria] + Pi [cytosol] | several | - | - | -
MAR04914: Transport of CoA (c to m) | CoA [mitochondria] -> CoA [cytosol] | several | - | V3C99_003138 | -
MAR04922: Transport of CO2 (c to m) | CO2 [cytosol] <-> CO2 [mitochondria] | several | - | - | -
MAR05006 | folate [cytosol] -> folate [mitochondria] | several | - | - | -
MAR05043 | Pi [cytosol] + H+ [inner mitochondria] -> H+ [mitochondria] + Pi [mitochondria] | several | - | V3C99_008670 | -
MAR05115 | phenylalanine [cytosol] + H+ [inner mitochondria] -> H+ [mitochondria] + phenylalanine [mitochondria] | several | - | - | -
MAR05227 | apocytochrome-C [cytosol] -> apocytochrome-C [mitochondria] | several | - | - | -
MAR05304 | dTMP [cytosol] -> dTMP [mitochondria] | several | - | - | -
MAR05361 | propanoyl-CoA [mitochondria] -> propanoyl-CoA [cytosol] | several | - | - | -
MAR05420: Transport of Fe2+ (c to m) | Fe2+ [cytosol] -> Fe2+ [mitochondria] | several | - | V3C99_013063 | -
MAR06328: ATP:ADP phosphatransferase | ADP [cytosol] + ATP [mitochondria] <-> ADP [mitochondria] + ATP [cytosol] | several | - | V3C99_001284 or V3C99_008933 | -
MAR06438 | 3-carboxy-alpha-chromanol [mitochondria] -> 3-carboxy-alpha-chromanol [cytosol] | several | - | - | -
MAR06454 | gamma-carboxyethyl-hydroxychroman [mitochondria] -> gamma-carboxyethyl-hydroxychroman [cytosol] | several | - | - | -
MAR06469 | 13-carboxy-gamma-tocopherol [cytosol] -> 13-carboxy-gamma-tocopherol [mitochondria] | several | - | - | -
MAR06481 | 13-carboxy-alpha-tocopherol [cytosol] -> 13-carboxy-alpha-tocopherol [mitochondria] | several | - | - | -
MAR06513 | FAD [cytosol] + FADH2 [mitochondria] -> FAD [mitochondria] + FADH2 [cytosol] | several | - | - | -
MAR07638: Transport of H+ (c to m) | H+ [cytosol] -> H+ [mitochondria] | several | - | V3C99_015161 | -
MAR08009: Transport of calcidiol (c to m) | calcidiol [cytosol] -> calcidiol [mitochondria] | several | - | - | -
MAR08614: Transport of cob(II)alamin (c to m) | cob(II)alamin [cytosol] -> cob(II)alamin [mitochondria] | several | - | V3C99_012774 | -
MAR08891: Transport of sn-glycerol-3-phosphate (c to m) | sn-glycerol-3-phosphate [cytosol] -> sn-glycerol-3-phosphate [mitochondria] | several | - | - | -
MAR00061: Acetate Mitochondrial Transport via Proton Symport | acetate [mitochondria] + H+ [mitochondria] -> acetate [cytosol] + H+ [cytosol] | several | 2.1.1.4 | - | -
MAR02225: Free Diffusion | HCO3- [cytosol] <-> HCO3- [mitochondria] | several | - | - | -
MAR02379: Postulated Transport Reaction | palmitoleoyl-CoA [cytosol] -> palmitoleoyl-CoA [mitochondria] | several | 2.3.1.86 | - | -
MAR08987: Diphopshate Transporter, Mitochondrial | PPi [cytosol] -> PPi [mitochondria] | several | - | - | -
MAR08998: Transport of Ubiquinone into Mitochondria | ubiquinone [cytosol] -> ubiquinone [mitochondria] | several | - | - | -
MAR11443: Transport of Phenylpyruvate via Proton Symport, Mitochondrial | H+ [mitochondria] + phenylpyruvate [mitochondria] -> H+ [cytosol] + phenylpyruvate [cytosol] | several | - | V3C99_002491 and V3C99_006396 | -
MAR13080: Htmi | H+ [inner mitochondria] -> H+ [mitochondria] | several | - | V3C99_015161 | -
MAR10049: CDP-diacylglycerol-CL pool transport(Cytosol to Mitochondria) | CDP-diacylglycerol-CL pool [mitochondria] -> CDP-diacylglycerol-CL pool [cytosol] | several | - | - | -
MAR20137 | CTP [cytosol] + GTP [mitochondria] <-> CTP [mitochondria] + GTP [cytosol] | several | - | V3C99_012241 | -
MAR20139 | CTP [cytosol] + GMP [mitochondria] <-> CTP [mitochondria] + GMP [cytosol] | several | - | V3C99_012241 | -
MAR20164 | CTP [cytosol] -> CTP [mitochondria] | several | - | V3C99_012241 | -
MAR04963 | glutamate [mitochondria] + proline [cytosol] -> glutamate [cytosol] + proline [mitochondria] | several | - | - | -
MAR05126 | proline [mitochondria] + H+ [inner mitochondria] -> H+ [mitochondria] + proline [cytosol] | several | - | - | -
MAR20156 | GDP [cytosol] + UTP [mitochondria] -> GDP [mitochondria] + UTP [cytosol] | several | - | V3C99_012241 | -
MAR20160 | dTTP [mitochondria] + UTP [cytosol] -> dTTP [cytosol] + UTP [mitochondria] | several | - | V3C99_012241 | -

Genes: V3C99_001963, V3C99_012386, V3C99_003138, V3C99_008670, V3C99_013063, V3C99_001284, V3C99_008933, V3C99_015161, V3C99_012774, V3C99_002491, V3C99_006396, V3C99_012241